16bestgem Scytosiphon promiscuus MALE: protein S-nitrosylation and denitrosylation
Organism: Scytosiphon promiscuus
3 reactions and 2 genes.

1. RXN-17887
   a [protein] 3-nitrosothio-L-alanine + glutathione <-> a [protein]-L-cysteine + S-nitrosoglutathione  (cytosol)

2. RXN-17884
   S-nitrosoglutathione + NADH + H+ -> S-(hydroxysulfenamide)glutathione + NAD+  (cytosol)
   Genes: (S_promiscuus_M_contig77_17783_1) or (S_promiscuus_M_contig27_8060_1)

3. RXN-17886
   S-(hydroxysulfenamide)glutathione + glutathione -> glutathione disulfide + hydroxylamine  (cytosol)